Cellular respiration > oxidative phosphorylation > alternative NAD(P)H dehydrogenase activities > type-II NAD(P)H dehydrogenase activities > NAD(P)H dehydrogenase (NDB)
Calamus simplicifolius, MapMan bin assignment (PLAZA 5.0)

Identifier: 2.4.2.1.2
Parent bin: Cellular respiration > oxidative phosphorylation > alternative NAD(P)H dehydrogenase activities > type-II NAD(P)H dehydrogenase activities

Genes assigned to this bin (4):
CALSI_Maker00030610, CALSI_Maker00043640, CALSI_Maker00043542, CALSI_Maker00002735
